Organism: Callithrix jacchus

Receptors in cell-cell communication lists:
ADAM10: listed by ConnectomeDB2025; inferred from the human pair; PMID 16239146, 23108669
EPHA1: listed by ConnectomeDB2025; inferred from the human pair; PMID 22568954
EPHA10: listed by ConnectomeDB2025; inferred from the human pair; PMID 15777695
EPHA2: listed by ConnectomeDB2025; inferred from the human pair; PMID 15777695, 22568954
EPHA3: listed by ConnectomeDB2025; inferred from the human pair; PMID 20697431, 22568954, 25993310, 9245480, 9751130
EPHA4: listed by ConnectomeDB2025; inferred from the human pair; PMID 22568954, 23385583, 23959867
EPHA5: listed by ConnectomeDB2025; inferred from the human pair; PMID 10531456, 22568954
EPHA6: listed by ConnectomeDB2025; inferred from the human pair; PMID 22568954
EPHA7: listed by ConnectomeDB2025; inferred from the human pair; PMID 10366629, 22568954
EPHA8: listed by ConnectomeDB2025; inferred from the human pair; PMID 11416136, 22568954
EPHB2: listed by ConnectomeDB2025; inferred from the human pair; PMID 15107857, 22568954

Ligand: EFNA5